Pyridoxal 5'-phosphate salvage in Streptomyces genisteinicus

Class: Cofactor metabolism. Proteins placed by automatic annotation (unreviewed entries).

Sub-pathway: pyridoxal 5'-phosphate from pyridoxine 5'-phosphate
Step 1 of 1: pyridoxal 5'-phosphate synthase (EC 1.4.3.5). Genes: pdxH (IAG43_13445, A0A7H0I3M2)
  pyridoxine 5'-phosphate + O2 = pyridoxal 5'-phosphate + H2O2 [RHEA:15149]
  pyridoxamine 5'-phosphate + O2 + H2O = pyridoxal 5'-phosphate + H2O2 + NH4(+) [RHEA:15817]
